# Prolactin signaling pathway - Molossus molossus (Pallas's mastiff bat)
KEGG pathway mmf04917
Organism: Molossus molossus (Pallas's mastiff bat) (Eukaryotes > Animals > Mammals > Chiroptera)
Projected from a reference pathway through KEGG orthologs, so not all of it need apply to this organism.
Class: Organismal Systems > Endocrine system

Interactions and regulation (reference wiring, genes placed by orthology):
  PRL activates PRLR.
  PRLR activates JAK2.
  JAK2 activates SHC1 group (SHC1, SHC2, SHC3, SHC4).
  SHC1 group activates SRC and GRB2.
  SRC activates PIK3CA group (PIK3CA, PIK3CD, PIK3CB, PIK3R2, PIK3R1, 118626685 [PIK3R1_2_3]).
  PIK3CA group activates Phosphatidylinositol-3,4,5-trisphosphate.
  Phosphatidylinositol-3,4,5-trisphosphate activates AKT1 group (AKT1, AKT2, AKT3, 118619617 [AKT]).
  AKT1 group inhibits FOXO3 by phosphorylation.
  FOXO3 induces expression of GALT.
  GRB2 activates SOS2/SOS1.
  SOS2/SOS1 activates HRAS/KRAS/NRAS.
  HRAS/KRAS/NRAS activates RAF1 and MAPK9/MAPK8/MAPK10.
  MAPK9/MAPK8/MAPK10 activates MAPK13 group (MAPK13, MAPK14, MAPK12, MAPK11).
  MAPK13 group activates MAPK1/MAPK3.
  MAPK1/MAPK3 indirectly activates FOS.
  FOS induces expression of CCND1.
  RAF1 activates MAP2K1/MAP2K2 by phosphorylation.
  RAF1 activates PIK3CA group.
  RAF1 activates Phosphatidylinositol-3,4,5-trisphosphate.
  AKT1 group inhibits GSK3B by phosphorylation.
  GSK3B inhibits CCND1 by phosphorylation.
  MAP2K1/MAP2K2 activates MAPK1/MAPK3 by phosphorylation.
  JAK2 activates STAT1 group (STAT1, STAT3, STAT5B, 118633839 [STAT5A]).
  STAT1 group induces expression of CCND1, CISH, TNFSF11, ELF5, LHCGR, ESR1/ESR2, IRF1, TH, PRLR, SLC2A2, GCK, CCND2 and INS.
  CISH inhibits PRLR.
  SOCS1 group (SOCS1, SOCS2, SOCS3, SOCS4, SOCS5, SOCS6, SOCS7, 118616246 [SOCS2]) inhibits JAK2 and STAT1 group.
  TNFSF11 activates TNFRSF11A.
  TNFRSF11A indirectly activates NFKB1/RELA.
  NFKB1/RELA induces expression of CCND1.
  CGA/118639285 [LHB] activates LHCGR.
  LHCGR indirectly activates 118631983 [CYP17A].

Genes:
  TH (118628135): tyrosine 3-monooxygenase isoform X1 [K00501; EC 1.14.16.2]
  118631983: steroid 17-alpha-hydroxylase/17 [K00512; EC 1.14.14.19, 1.14.14.32]
  PIK3CA (118617106): phosphatidylinositol 4,5-bisphosphate 3-kinase catalytic subunit alpha isoform isoform X1 [K00922; EC 2.7.1.153]
  PIK3CD (118626944): phosphatidylinositol 4,5-bisphosphate 3-kinase catalytic subunit delta isoform isoform X1 [K00922; EC 2.7.1.153]
  PIK3CB (118632927): phosphatidylinositol 4,5-bisphosphate 3-kinase catalytic subunit beta isoform isoform X1 [K00922; EC 2.7.1.153]
  GALT (118629668): galactose-1-phosphate uridylyltransferase isoform X1 [K00965; EC 2.7.7.12]
  NFKB1 (118624789): nuclear factor NF-kappa-B p105 subunit isoform X1 [K02580]
  PIK3R2 (118616460): phosphatidylinositol 3-kinase regulatory subunit beta [K02649]
  118626685: phosphatidylinositol 3-kinase regulatory subunit gamma isoform X1 [K02649]
  PIK3R1 (118642883): phosphatidylinositol 3-kinase regulatory subunit alpha isoform X1 [K02649]
  HRAS (118643162): GTPase HRas isoform X1 [K02833]
  GSK3B (118617870): glycogen synthase kinase-3 beta isoform X1 [K03083; EC 2.7.11.26]
  SOS2 (118616724): son of sevenless homolog 2 isoform X1 [K03099]
  SOS1 (118630966): son of sevenless homolog 1 isoform X1 [K03099]
  LHCGR (118631038): lutropin-choriogonadotropic hormone receptor [K04248]
  GRB2 (118633806): growth factor receptor-bound protein 2 [K04364]
  RAF1 (118633343): RAF proto-oncogene serine/threonine-protein kinase isoform X1 [K04366; EC 2.7.11.1]
  MAP2K1 (118628434): dual specificity mitogen-activated protein kinase kinase 1 [K04368; EC 2.7.12.2]
  MAP2K2 (118615385): dual specificity mitogen-activated protein kinase kinase 2 [K04369; EC 2.7.12.2]
  MAPK1 (118640210): mitogen-activated protein kinase 1 [K04371; EC 2.7.11.24]
  MAPK3 (118642307): mitogen-activated protein kinase 3 isoform X1 [K04371; EC 2.7.11.24]
  FOS (118618599): proto-oncogene c-Fos [K04379]
  MAPK9 (118615122): mitogen-activated protein kinase 9 isoform X1 [K04440; EC 2.7.11.24]
  MAPK8 (118632456): mitogen-activated protein kinase 8 isoform X1 [K04440; EC 2.7.11.24]
  MAPK10 (118642157): mitogen-activated protein kinase 10 isoform X1 [K04440; EC 2.7.11.24]
  MAPK13 (118621004): mitogen-activated protein kinase 13 [K04441; EC 2.7.11.24]
  MAPK14 (118621005): mitogen-activated protein kinase 14 isoform X1 [K04441; EC 2.7.11.24]
  MAPK12 (118641186): mitogen-activated protein kinase 12 [K04441; EC 2.7.11.24]
  MAPK11 (118641187): mitogen-activated protein kinase 11 [K04441; EC 2.7.11.24]
  JAK2 (118629676): tyrosine-protein kinase JAK2 isoform X1 [K04447; EC 2.7.10.2]
  118619617: LOW QUALITY PROTEIN: RAC-alpha serine/threonine-protein kinase-like [K04456; EC 2.7.11.1]
  AKT1 (118630299): RAC-alpha serine/threonine-protein kinase [K04456; EC 2.7.11.1]
  AKT2 (118638405): RAC-beta serine/threonine-protein kinase isoform X1 [K04456; EC 2.7.11.1]
  AKT3 (118640620): RAC-gamma serine/threonine-protein kinase isoform X1 [K04456; EC 2.7.11.1]
  CCND1 (118628257): G1/S-specific cyclin-D1 [K04503]
  INS (118628933): insulin [K04526]
  STAT3 (118634787): signal transducer and activator of transcription 3 isoform X1 [K04692]
  SOCS1 (118642358): suppressor of cytokine signaling 1 [K04694]
  118616246: suppressor of cytokine signaling 2-like [K04695]
  SOCS2 (118624669): suppressor of cytokine signaling 2 [K04695]
  SOCS3 (118634253): suppressor of cytokine signaling 3 [K04696]
  SOCS4 (118616174): suppressor of cytokine signaling 4 [K04697]
  SOCS5 (118630957): suppressor of cytokine signaling 5 [K04698]
  SOCS6 (118618989): suppressor of cytokine signaling 6 [K04699]
  SOCS7 (118635053): suppressor of cytokine signaling 7 [K04699]
  CISH (118633612): cytokine-inducible SH2-containing protein isoform X1 [K04701]
  RELA (118628367): transcription factor p65 [K04735]
  PRLR (118642673): prolactin receptor [K05081]
  TNFRSF11A (118618881): tumor necrosis factor receptor superfamily member 11A [K05147]
  PRL (118626233): prolactin [K05439]
  TNFSF11 (118622793): tumor necrosis factor ligand superfamily member 11 [K05473]
  SRC (118618720): proto-oncogene tyrosine-protein kinase Src isoform X1 [K05704; EC 2.7.10.2]
  SHC1 (118637475): SHC-transforming protein 1 isoform X1 [K06279]
  SLC2A2 (118617351): MFS transporter, SP family, solute carrier family 2 (facilitated glucose transporter), member 2 [K07593]
  KRAS (118624619): GTPase KRas isoform X1 [K07827]
  NRAS (118637822): GTPase NRas [K07828]
  118639285: lutropin subunit beta [K08521]
  CGA (118621794): glycoprotein hormones alpha chain [K08522]
  ESR1 (118621009): estrogen receptor isoform X1 [K08550]
  ESR2 (118633210): estrogen receptor beta isoform X1 [K08551]
  FOXO3 (118621858): forkhead box protein O3 [K09408]
  IRF1 (118643572): interferon regulatory factor 1 isoform X1 [K09444]
  CCND2 (118624468): G1/S-specific cyclin-D2 [K10151]
  STAT1 (118625659): signal transducer and activator of transcription 1-alpha/beta isoform X1 [K11220]
  118633839: signal transducer and activator of transcription 5A [K11223]
  STAT5B (118634401): signal transducer and activator of transcription 5B isoform X1 [K11224]
  GCK (118619794): hexokinase-4 isoform X1 [K12407; EC 2.7.1.2]
  ELF5 (118628209): ETS-related transcription factor Elf-5 isoform X1 [K17101]
  SHC2 (118615745): SHC-transforming protein 2 [K17447]
  SHC3 (118629877): SHC-transforming protein 3 isoform X1 [K17448]
  SHC4 (118631532): SHC-transforming protein 4 [K17449]
